mitochondrial fatty acid beta-oxidation of unsaturated fatty acids

Organism: Bos taurus
Source: Reactome R-BTA-77288; GO: fatty acid beta-oxidation (GO:0006635)

Inferred computationally, by protein orthology, from the curated human pathway; names of forms and residue numbers follow that pathway's proteins.

References, PMID: 12397064

Parent pathway: Mitochondrial Fatty Acid Beta-Oxidation

Steps, following the curated links (steps without a link are placed after those that make their inputs):

1. dehydrogenation of 4-cis-decenoyl-CoA to form 2-trans-4-cis-decadienoyl-CoA
Reaction: FAD + 4-cis-decenoyl-CoA → (2E,4Z)-deca-2,4-dienoyl-CoA + FADH2
Compartment: mitochondrial matrix
Catalysed by: ACADM tetramer, acyl-CoA dehydrogenase activity (EC 1.3.99.3)
Where:
  4-cis-decenoyl-CoA = cis-dec-4-enoyl-CoA
  ACADM tetramer = complex of 4 ACADM
Leads to: step 2

2. Reduction of 2-trans-4-cis-decadienoyl-CoA to form 3-trans-decenoyl-CoA
Reaction: (2E,4Z)-deca-2,4-dienoyl-CoA + NADH + H+ → NAD + 3-trans-decenoyl-CoA
Compartment: mitochondrial matrix
Catalysed by: DECR1 tetramer, oxidoreductase activity, acting on NAD(P)H (EC 1.6)
Where:
  3-trans-decenoyl-CoA = trans-dec-3-enoyl-CoA(4-)
  DECR1 tetramer = complex of 4 DECR1
Leads to: step 3

3. 3E)-decenoyl-CoA => (2E)-decenoyl-CoA
Reaction: 3-trans-decenoyl-CoA → tdec2-CoA
Compartment: mitochondrial matrix
Catalysed by: DCI dimer, intramolecular oxidoreductase activity (EC 5.3)
Where:
  tdec2-CoA = trans-dec-2-enoyl-CoA(4-)
  DCI dimer = complex of 2 ECI1
Leads on, in another pathway, to: MECR dimer reduces tdec2-CoA to DEC-CoA (in Beta oxidation of decanoyl-CoA to octanoyl-CoA-CoA); (2E)-decenoyl-CoA + H2O => (3S)-hydroxydecanoyl-CoA (in Beta oxidation of decanoyl-CoA to octanoyl-CoA-CoA)

4. Isomerization of cis,cis-3,6-Dodecadienoyl-CoA to form trans,cis-Lauro-2,6-dienoyl-CoA
Reaction: (3Z,6Z)-dodecadienoyl-CoA → trans,cis-Lauro-2,6-dienoyl-CoA
Compartment: mitochondrial matrix
Catalysed by: DCI dimer, delta(3)-delta(2)-enoyl-CoA isomerase activity (EC 5.3.3.8)
Where:
  trans,cis-Lauro-2,6-dienoyl-CoA = (2-trans,6-cis)-dodeca-2,6-dienoyl-CoA

Participating genes (3): ACADM, DECR1, ECI1